One subsystem of EMBL GEMs Azorhizobium doebereinerae UFLA1 100, a genome-scale metabolic model of Azorhizobium doebereinerae UFLA1 100: 18 reactions and 18 genes.
The model file names no subsystems; reactions are grouped by the subsystem or pathway that their identifiers have in BiGG, VMH, KEGG or MetaCyc, so a group may be only a fragment of its pathway.

reaction | equation | compartment | EC | gene rule | PMID
Alcohol dehydrogenase (ethanol, NADP) | Ethanol + Nicotinamide adenine dinucleotide phosphate <=> Acetaldehyde + H+ + Nicotinamide adenine dinucleotide phosphate - reduced | cytosol | 1.1.1.1, 1.1.1.184, 1.1.1.2 | WP_029005464.1 | -
Enolase | D-Glycerate 2-phosphate <=> H2O + Phosphoenolpyruvate | cytosol | 4.2.1.11 | WP_029005171.1 | -
Pyruvate kinase | ADP + H+ + Phosphoenolpyruvate => ATP + Pyruvate | cytosol | 2.7.1.40 | WP_029003377.1 or WP_029004304.1 | -
Pyruvate-ferredoxin oxidoreductase | Coenzyme A + Pyruvate + 2 Oxidized ferredoxin => Acetyl-CoA + CO2 + H+ + 2 Reduced ferredoxin | cytosol | 1.2.7.1, 1.2.7.11 | - | -
Fructose-bisphosphate aldolase | D-Fructose 1,6-bisphosphate <=> Dihydroxyacetone phosphate + Glyceraldehyde 3-phosphate | cytosol | 4.1.2.13 | WP_029003237.1 | -
Triose-phosphate isomerase | Dihydroxyacetone phosphate <=> Glyceraldehyde 3-phosphate | cytosol | 5.3.1.1 | WP_029002434.1 or WP_029004212.1 | -
Glyceraldehyde-3-phosphate dehydrogenase | Glyceraldehyde 3-phosphate + Nicotinamide adenine dinucleotide + Phosphate <=> 3-Phospho-D-glyceroyl phosphate + H+ + Nicotinamide adenine dinucleotide - reduced | cytosol | 1.2.1.59 | WP_029004211.1 | -
Phosphoglycerate kinase | 3-Phospho-D-glycerate + ATP <=> 3-Phospho-D-glyceroyl phosphate + ADP | cytosol | 2.7.2.3 | WP_029004212.1 | -
Fructose-bisphosphatase | D-Fructose 1,6-bisphosphate + H2O => D-Fructose 6-phosphate + Phosphate | cytosol | 3.1.3.11 | WP_029002606.1 or WP_029005863.1 | -
Glucose-6-phosphate isomerase | D-Glucose 6-phosphate <=> D-Fructose 6-phosphate | cytosol | 5.3.1.9 | WP_051356936.1 | -
Hexokinase (D-glucose:ATP) | ATP + D-Glucose => ADP + D-Glucose 6-phosphate + H+ | cytosol | 2.7.1.2 | WP_029006606.1 | -
PEPCK re | GTP + Oxaloacetate => CO2 + GDP + Phosphoenolpyruvate | cytosol | 4.1.1.32 | WP_029005484.1 | -
Phosphoglycerate mutase | D-Glycerate 2-phosphate <=> 3-Phospho-D-glycerate | cytosol | 5.4.2.12 | WP_029002459.1 or WP_029003512.1 | -
1,4-alpha-glucan branching enzyme (glycogen -> bglycogen) | Glycogen => Branching glycogen | cytosol | 2.4.1.18 | WP_029005545.1 | -
Glycogen debranching enzyme (bglycogen -> glycogen) | Branching glycogen => Glycogen | cytosol | 2.4.1.18 | WP_051356340.1 | -
Glycogen phosphorylase | Glycogen + Phosphate => D-Glucose 1-phosphate | cytosol | - | - | -
Glucose-1-phosphate adenylyltransferase | ATP + D-Glucose 1-phosphate + H+ => ADPglucose + Diphosphate | cytosol | 2.7.7.27 | WP_029003517.1 | -
Glycogen synthase (ADPGlc) | ADPglucose => ADP + Glycogen + H+ | cytosol | 2.4.1.21 | - | -

Genes: WP_029005464.1, WP_029005171.1, WP_029003237.1, WP_029002606.1, WP_029005863.1, WP_029004211.1, WP_029005545.1, WP_051356340.1, WP_029003517.1, WP_029006606.1, WP_029005484.1, WP_051356936.1, WP_029004212.1, WP_029002459.1, WP_029003512.1, WP_029003377.1, WP_029004304.1, WP_029002434.1

Subsystem: Glycolysis / Gluconeogenesis